Pentose phosphate pathway in Pantoea alhagi

Class: Carbohydrate degradation. Proteins placed by automatic annotation (unreviewed entries).

Sub-pathway: D-ribose 5-phosphate from D-ribulose 5-phosphate (non-oxidative stage)
Step 1 of 1: ribose-5-phosphate isomerase (EC 5.3.1.6). Genes: rpiA (B1H58_11020, A0A1W6B5Y2)
  aldehydo-D-ribose 5-phosphate = D-ribulose 5-phosphate [RHEA:14657]

Sub-pathway: D-glyceraldehyde 3-phosphate and beta-D-fructose 6-phosphate from D-ribose 5-phosphate and D-xylulose 5-phosphate (non-oxidative stage)
Step 2 of 3: transaldolase (EC 2.2.1.2). Genes: tal (B1H58_03810, A0A1W6B2C0), tal (B1H58_12955, A0A1W6B705)
  D-sedoheptulose 7-phosphate + D-glyceraldehyde 3-phosphate = D-erythrose 4-phosphate + beta-D-fructose 6-phosphate [RHEA:17053]

Sub-pathway: D-ribulose 5-phosphate from D-glucose 6-phosphate (oxidative stage)
Step 1 of 3: glucose-6-phosphate dehydrogenase (NADP(+)) (EC 1.1.1.49); glucose-6-phosphate dehydrogenase [NAD(P)(+)] (EC 1.1.1.363). Genes: zwf (B1H58_16105, A0A1W6B8L2)
  D-glucose 6-phosphate + NADP(+) = 6-phospho-D-glucono-1,5-lactone + NADPH + H(+) [RHEA:15841]
Step 2 of 3: 6-phosphogluconolactonase (EC 3.1.1.31). Genes: pgl (B1H58_00885, A0A1W6B0T6)
  6-phospho-D-glucono-1,5-lactone + H2O = 6-phospho-D-gluconate + H(+) [RHEA:12556]
Step 3 of 3: phosphogluconate dehydrogenase (NADP(+)-dependent, decarboxylating) (EC 1.1.1.44). Genes: B1H58_14600 (A0A1W6B7R0)
  6-phospho-D-gluconate + NADP(+) = D-ribulose 5-phosphate + CO2 + NADPH [RHEA:10116]
